One subsystem of AGORA2 Aeromonas jandaei Riv2, a genome-scale metabolic model of Aeromonas jandaei Riv2, version 2.01: 13 reactions and 24 genes.

1. 5aizc decarboxylase, EC 4.1.1.21
   5-amino-1-(5-phospho-D-ribosyl)imidazole-4-carboxylate + H+ -> 5-amino-1-(5-phospho-D-ribosyl)imidazole + CO2  (cytosol)
   Genes: ((g.239699.CDS.4082 or g.239699.CDS.2364) and g.239699.CDS.4074) or g.239699.CDS.4074 or (g.239699.CDS.2364 or g.239699.CDS.4082)
   MetaNetX MNXR81638

2. Adenosine Deaminase, EC 3.5.4.4
   Adenosine + H2O + H+ -> Inosine + Ammonium  (cytosol)
   Genes: g.239699.CDS.2462 or g.239699.CDS.2416
   Rhea 24411; KEGG R01560; MetaNetX MNXR95432

3. Purine-Nucleoside Phosphorylase (Inosine), EC 2.4.2.1, 2.4.2.15
   Inosine + phosphate <-> Hypoxanthine + alpha-D-Ribose 1-phosphate  (cytosol)
   Genes: g.239699.CDS.1094 or g.239699.CDS.1353
   Rhea 27649; KEGG R01863; MetaNetX MNXR103347

4. Purine-Nucleoside Phosphorylase (Deoxyinosine), EC 2.4.2.1, 2.4.2.4
   Deoxyinosine + phosphate <-> 2-Deoxy-D-ribose 1-phosphate + Hypoxanthine  (cytosol)
   Genes: g.239699.CDS.1094 or g.239699.CDS.1353
   Rhea 27753; KEGG R02748; MetaNetX MNXR103348

5. Purine-Nucleoside Phosphorylase (Deoxyadenosine), EC 2.4.2.1
   2-deoxyadenosine + phosphate <-> 2-Deoxy-D-ribose 1-phosphate + Adenine  (cytosol)
   Genes: g.239699.CDS.1353 or g.239699.CDS.1094
   Rhea 27745; KEGG R02557; MetaNetX MNXR103344

6. Purine-Nucleoside Phosphorylase (Deoxyguanosine), EC 2.4.2.1, 2.4.2.4
   Deoxyguanosine + phosphate <-> 2-Deoxy-D-ribose 1-phosphate + Guanine  (cytosol)
   Genes: g.239699.CDS.1094 or g.239699.CDS.1353
   Rhea 27741; KEGG R01969; MetaNetX MNXR103346

7. Guanine Deaminase, EC 3.5.4.3
   Guanine + H2O + H+ -> Ammonium + Xanthine  (cytosol)
   Genes: (g.239699.CDS.1769 or g.239699.CDS.590) or (g.239699.CDS.2416 or g.239699.CDS.2462)
   Rhea 14668; KEGG R01676; MetaNetX MNXR100464

8. xanthine phosphoribosyltransferase, EC 2.4.2.22, 2.4.2.8
   5-Phospho-alpha-D-ribose 1-diphosphate + Xanthine -> Diphosphate + Xanthosine 5-phosphate  (cytosol)
   Genes: g.239699.CDS.3014 or g.239699.CDS.3684
   KEGG R02142; MetaNetX MNXR105243

9. Xanthine:NAD+ Oxidoreductase, EC 1.17.1.4
   H2O + NAD+ + Xanthine -> H+ + NADH + Urate  (cytosol)
   Genes: g.239699.CDS.905 and g.239699.CDS.952 and g.239699.CDS.398
   MetaNetX MNXR5348

10. Purine-Nucleoside Phosphorylase (Guanosine), EC 2.4.2.1, 2.4.2.15
   Guanosine + phosphate <-> Guanine + alpha-D-Ribose 1-phosphate  (cytosol)
   Genes: g.239699.CDS.1353 or g.239699.CDS.1094
   Rhea 13236; KEGG R02147; MetaNetX MNXR103345

11. adenosine hydrolase, EC 3.2.2.8
   Adenosine + H2O -> Adenine + D-ribose  (cytosol)
   Genes: (g.239699.CDS.2252 or g.239699.CDS.1488 or g.239699.CDS.1947) or g.239699.CDS.1367
   MetaNetX MNXR68287

12. 5-Nucleotidase (IMP), EC 3.1.3.5, 3.1.3.99
   H2O + IMP -> Inosine + phosphate  (cytosol)
   Genes: g.239699.CDS.3064 or g.239699.CDS.3773 or g.239699.CDS.3823
   Rhea 27721; KEGG R01126; MetaNetX MNXR102030

13. Ureidoglycine aminohydrolase, EC 3.5.3.26
   H2O + Ureidoglycine <-> Ammonium + (-)-Ureidoglycolate  (cytosol)
   Genes: g.239699.CDS.2201 or g.239699.CDS.3632 or g.239699.CDS.2963
   MetaNetX MNXR84385

Genes: g.239699.CDS.4082, g.239699.CDS.2364, g.239699.CDS.4074, g.239699.CDS.2462, g.239699.CDS.2416, g.239699.CDS.2252, g.239699.CDS.1488, g.239699.CDS.1947, g.239699.CDS.1367, g.239699.CDS.1769, g.239699.CDS.590, g.239699.CDS.3064, g.239699.CDS.3773, g.239699.CDS.3823, g.239699.CDS.1353, g.239699.CDS.1094, g.239699.CDS.2201, g.239699.CDS.3632, g.239699.CDS.2963, g.239699.CDS.3014, g.239699.CDS.3684, g.239699.CDS.905, g.239699.CDS.952, g.239699.CDS.398

Subsystem: Purine catabolism